CTP biosynthesis via salvage pathway in Gillisia limnaea DSM 15749

Class: Pyrimidine metabolism. Proteins placed by automatic annotation (unreviewed entries).

Sub-pathway: CTP from cytidine
Step 1 of 3: uridine/cytidine kinase (EC 2.7.1.48). Genes: Gilli_0230 (H2BR61)
  uridine + ATP = UMP + ADP + H(+) [RHEA:16825]
  cytidine + ATP = CMP + ADP + H(+) [RHEA:24674]
